Organism: Miscanthus sinensis
Source: MapMan bin assignment (PLAZA 5.0)

Genes assigned to this bin (4):
Misin07G037000 Misin18G255100 Misin08G036300 Misin19G234700

MapMan bin: Carbohydrate metabolism > nucleotide sugar biosynthesis > UDP-L-arabinose biosynthesis > salvage biosynthesis > L-arabinose kinase
Identifier: 3.13.7.2.1
Parent bin: Carbohydrate metabolism > nucleotide sugar biosynthesis > UDP-L-arabinose biosynthesis > salvage biosynthesis
